Carbohydrate-active enzymes of one genome, by CAZy family (locus or protein name [GenBank protein]).
Glycoside Hydrolases (GH) in 34 proteins; GlycosylTransferases (GT) in 40 proteins; Polysaccharide Lyases (PL) in 5 proteins; Carbohydrate Esterases (CE) in 4 proteins; Carbohydrate-Binding Modules (CBM) in 7 proteins

GH3
  LRS56_19385 (BglX) [WDU61006.1]
  LRS56_18330 (NagZ) [WDU60813.1]
GH8
  LRS56_24970 (BcsZ) [WDU61993.1]
GH13
  LRS56_00890 (TreC) [WDU63180.1]
  LRS56_10490 (TreS) [WDU64846.1]
  LRS56_12820 (TreS) [WDU65251.1]
  LRS56_10305 [WDU64819.1]
  LRS56_12825 [WDU65252.1]
GH15
  LRS56_16075 [WDU60432.1]
GH17+GT2
  LRS56_20125 [WDU61139.1]
GH19
  LRS56_19025 [WDU60936.1]
  LRS56_20485 [WDU65785.1]
GH23
  LRS56_00910 (MltF) [WDU63184.1]
  LRS56_03075 [WDU63551.1]
  LRS56_18395 [WDU60825.1]
  LRS56_17405 [WDU60651.1]
GH23+CBM50+CBM50
  LRS56_13435 [WDU65351.1]
GH28
  LRS56_15070 [WDU65646.1]
GH33
  LRS56_00535 [WDU63116.1]
GH39
  LRS56_16165 [WDU60443.1]
GH50
  LRS56_19705 [WDU61060.1]
GH68
  LRS56_14855 [WDU65606.1]
GH73
  LRS56_03825 (FlgJ) [WDU63675.1]
GH102
  LRS56_28550 [WDU62621.1]
GH103
  LRS56_30015 (MltB) [WDU62868.1]
  LRS56_30050 [WDU62873.1]
GH186
  LRS56_24615 [WDU65809.1]
  LRS56_20385 [WDU61188.1]
GHnc
  LRS56_05820 [WDU64028.1]
  LRS56_09405 [WDU64654.1]
GT1
  LRS56_06025 (fragment) [WDU64067.1]
  LRS56_06030 [WDU64068.1]
GT2
  LRS56_24320 [WDU61876.1]
  LRS56_25645 (PgaC) [WDU62113.1]
  LRS56_24980 (BcsA) [WDU61995.1]
  LRS56_26525 [WDU62272.1]
  LRS56_09220 [WDU64624.1]
  LRS56_16145 [WDU65761.1]
  LRS56_10275 [WDU64813.1]
  LRS56_11220 (ArnC) [WDU64971.1]
GT4
  LRS56_16160 [WDU60442.1]
  LRS56_16175 [WDU60444.1]
  LRS56_03335 [WDU63595.1]
  LRS56_03340 [WDU63596.1]
  LRS56_00270 [WDU63071.1]
  LRS56_03350 [WDU63598.1]
  LRS56_24085 [WDU61838.1]
  LRS56_24110 [WDU61843.1]
  LRS56_24155 [WDU61851.1]
GT9
  LRS56_24165 (WaaF) [WDU61853.1]
  LRS56_24160 (WaaC) [WDU61852.1]
GT19
  LRS56_20000 (LpxB) [WDU61114.1]
GT28
  LRS56_21565 (MurG) [WDU61395.1]
GT30
  LRS56_24020 (WaaA) [WDU61825.1]
GT35
  LRS56_24730 [WDU61950.1]
GT51
  LRS56_23285 (PbpC) [WDU61694.1]
  LRS56_28255 (MtgA) [WDU62572.1]
  LRS56_30890 (MrcB) [WDU63023.1]
  LRS56_26585 (PbpC) [WDU62283.1]
  LRS56_24450 [WDU61898.1]
GT73
  LRS56_06400 [WDU64129.1]
GT83
  LRS56_11205 (ArnT) [WDU64969.1]
GT104
  LRS56_17285 (EarP) [WDU60630.1]
GT119
  LRS56_21570 (FtsW) [WDU61396.1]
GT121
  LRS56_24075 [WDU61836.1]
GTnc
  LRS56_24095 [WDU61840.1]
  LRS56_05305 [WDU63938.1]
  LRS56_10425 [WDU64837.1]
  LRS56_12900 [WDU65265.1]
PL1
  LRS56_10670 [WDU64878.1]
  LRS56_06185 [WDU64095.1]
  LRS56_14860 [WDU65607.1]
  LRS56_10780 [WDU64897.1]
PL5
  LRS56_21395 [WDU61362.1]
CE4
  LRS56_04270 (PuuE) [WDU63757.1]
CE4+GH153
  LRS56_25650 (PgaB) [WDU62114.1]
CE9
  LRS56_00950 (NagA) [WDU63190.1]
CE11
  LRS56_21535 (LpxC) [WDU61389.1]
CBM48+GH13
  LRS56_10295 (GlgX) [WDU64817.1]
  LRS56_10315 (TreZ) [WDU64820.1]
  LRS56_12815 (GlgB) [WDU65250.1]
CBM50
  LRS56_25120 (LysM) [WDU62021.1]
  LRS56_19910 [WDU61100.1]
  LRS56_23885 [WDU65804.1]

This is Pseudomonas poae 5BF.